Pathway: Two-component system - Sphingopyxis indica
KEGG pathway sina02020
Organism: Sphingopyxis indica (Prokaryotes > Bacteria > Alphaproteobacteria > Sphingopyxis)
Projected from a reference pathway through KEGG orthologs, so not all of it need apply to this organism.
Only part of this genome's gene assignments is listed here.
Class: Environmental Information Processing > Signal transduction

Two-component signal transduction systems enable bacteria to sense, respond, and adapt to changes in their environment or in their intracellular state. Each two-component system consists of a sensor protein-histidine kinase (HK) and a response regulator (RR). In the prototypical two-component pathway, the sensor HK phosphorylates its own conserved His residue in response to a signal(s) in the environment. Subsequently, the phosphoryl group of HK is transferred onto a specific Asp residue on the RR. The activated RR can then effect changes in cellular physiology, often by regulating gene expression. Two-component pathways thus often enable cells to sense and respond to stimuli by inducing changes in transcription.

Interactions and regulation (reference wiring, genes placed by orthology)
Orthophosphate is linked to KNJ79_07860 [phoR] (relation type not given).
KNJ79_07860 [phoR] activates phoB by phosphorylation.
Potassium cation activates KNJ79_13600 [kdpD].
Nitrogen is linked to KNJ79_10970 [glnL] and KNJ79_10960 [ntrY] (relation type not given).
KNJ79_10970 [glnL] activates ntrC by phosphorylation.
ntrC induces expression of glnA.
The complex of KNJ79_06885 [cheA] + KNJ79_14390 [mcp] + KNJ79_06890 [cheW] activates KNJ79_06895 [cheY] and KNJ79_06900 [cheB] by phosphorylation.
KNJ79_06900 [cheB] inhibits KNJ79_14390 [mcp] by demethylation.
KNJ79_06905 [cheR] activates KNJ79_14390 [mcp] by methylation.
KNJ79_18820 [divK] indirectly inhibits KNJ79_07310 [cckA].
KNJ79_07310 [cckA] activates KNJ79_06870 [chpT] by phosphorylation.
Oxygen is linked to KNJ79_15950 [fixL] (relation type not given).
flgM inhibits KNJ79_01035 [fliA].

Genes
ccoN (KNJ79_15740): cytochrome-c oxidase, cbb3-type subunit I [K00404; EC 7.1.1.9]
ccoO (KNJ79_15735): cytochrome c oxidase cbb3-type subunit II [K00405]
ccoP (KNJ79_15725): cytochrome c oxidase cbb3-type subunit III [K00406]
KNJ79_15730: cbb3-type cytochrome c oxidase subunit 3 [K00407]
petA (KNJ79_10350): ubiquinol-cytochrome c reductase iron-sulfur subunit [K00411; EC 7.1.1.8]
KNJ79_17325: cytochrome ubiquinol oxidase subunit I [K00425; EC 7.1.1.7]
KNJ79_17330: cytochrome d ubiquinol oxidase subunit II [K00426; EC 7.1.1.7]
KNJ79_06905: protein-glutamate O-methyltransferase CheR [K00575; EC 2.1.1.80]
KNJ79_02875: acetyl-CoA C-acetyltransferase [K00626; EC 2.3.1.9]
KNJ79_03105: acetyl-CoA C-acyltransferase [K00626; EC 2.3.1.9]
KNJ79_05720: acetyl-CoA C-acetyltransferase [K00626; EC 2.3.1.9]
KNJ79_08735: acetyl-CoA C-acyltransferase [K00626; EC 2.3.1.9]
KNJ79_09125: acetyl-CoA C-acetyltransferase [K00626; EC 2.3.1.9]
KNJ79_09835: acetyl-CoA C-acetyltransferase [K00626; EC 2.3.1.9]
KNJ79_12605: acetyl-CoA acetyltransferase [K00626; EC 2.3.1.9]
KNJ79_14745: thiolase family protein [K00626; EC 2.3.1.9]
KNJ79_21645: [protein-PII] uridylyltransferase [K00990; EC 2.7.7.59]
KNJ79_07215: alkaline phosphatase D family protein [K01113; EC 3.1.3.1]
KNJ79_15385: alkaline phosphatase D family protein [K01113; EC 3.1.3.1]
KNJ79_12115: glycoside hydrolase family 5 protein [K01179; EC 3.2.1.4]
KNJ79_12290: glycoside hydrolase family 5 protein [K01179; EC 3.2.1.4]
KNJ79_16980: beta-lactamase family protein [K01467; EC 3.5.2.6]
kdpA (KNJ79_13610): potassium-transporting ATPase potassium-binding subunit [K01546]
kdpB (KNJ79_13615): potassium-transporting ATPase subunit KdpB [K01547; EC 7.2.2.6]
kdpC (KNJ79_13620): potassium-transporting ATPase KdpC subunit [K01548]
KNJ79_09975: CoA ester lyase [K01644; EC 4.1.3.34]
wecB (KNJ79_06530): UDP-N-acetylglucosamine 2-epimerase (non-hydrolyzing) [K01791; EC 5.1.3.14]
glnA (KNJ79_03900): type I glutamate--ammonia ligase [K01915; EC 6.3.1.2]
KNJ79_00850: polysaccharide export protein [K01991]
KNJ79_16700: COX15/CtaA family protein [K02259; EC 1.17.99.9]
cpaB (KNJ79_02340): Flp pilus assembly protein CpaB [K02279]
cpaB (KNJ79_07900): Flp pilus assembly protein CpaB [K02279]
KNJ79_02335: type II and III secretion system protein family protein [K02280]
KNJ79_07895: type II and III secretion system protein family protein [K02280]
KNJ79_02310: AAA family ATPase [K02282]
KNJ79_07885: pilus assembly protein CpaE [K02282]
KNJ79_02305: CpaF family protein [K02283; EC 7.4.2.8]
KNJ79_17205: CpaF family protein [K02283; EC 7.4.2.8]
dnaA (KNJ79_18600): chromosomal replication initiator protein [K02313]
flgM (KNJ79_01055): flagellar biosynthesis anti-sigma factor FlgM [K02398]
KNJ79_01035: FliA\/WhiG family RNA polymerase sigma factor [K02405]
KNJ79_01220: flagellin FliC [K02406]
wecC (KNJ79_06525): UDP-N-acetyl-D-mannosamine dehydrogenase [K02472; EC 1.1.1.336]
motA (KNJ79_01120): flagellar motor stator protein MotA [K02556]
KNJ79_02345: Flp family type IVb pilin [K02651]
KNJ79_12535: Flp family type IVb pilin [K02651]
KNJ79_12540: Flp family type IVb pilin [K02651]
rpoN (KNJ79_18770): RNA polymerase sigma-54 factor [K03092]
KNJ79_14390: chemotaxis protein [K03406]
KNJ79_06885: chemotaxis protein CheW [K03407; EC 2.7.13.3]
KNJ79_06890: chemotaxis protein CheW [K03408]
KNJ79_06900: response regulator [K03412; EC 3.1.1.61, 3.5.1.44]
KNJ79_06895: response regulator [K03413]
KNJ79_02470: trypsin-like peptidase domain-containing protein [K04771; EC 3.4.21.107]
KNJ79_21995: molecular chaperone [K07346]
KNJ79_07860: two-component sensor histidine kinase [K07636; EC 2.7.13.3]
KNJ79_13600: sensor histidine kinase KdpD [K07646; EC 2.7.13.3]
phoB (KNJ79_11575): two-component system, OmpR family, phosphate regulon response regulator PhoB [K07657]
KNJ79_10970: PAS domain-containing protein [K07708; EC 2.7.13.3]
ntrC (KNJ79_10965): two-component system, NtrC family, nitrogen regulation response regulator GlnG [K07712]
KNJ79_00570: efflux RND transporter permease subunit [K07787]
KNJ79_20685: copper-binding protein [K07810]
KNJ79_05610: cytochrome c family protein [K08738]
KNJ79_13250: cytochrome c family protein [K08738]
KNJ79_13255: cytochrome c family protein [K08738]
KNJ79_07040: phosphatase PAP2 family protein [K09474; EC 3.1.3.2]
KNJ79_06310: Crp/Fnr family transcriptional regulator [K10914]
KNJ79_01130: sigma-54 dependent transcriptional regulator [K10941]
KNJ79_18820: response regulator [K11443]
dctP (KNJ79_13830): TRAP-type transport system periplasmic protein [K11688]
KNJ79_13810: TRAP transporter large permease [K11690]
KNJ79_07310: response regulator [K13587; EC 2.7.13.3]
KNJ79_06870: histidine phosphotransferase [K13588]
KNJ79_10960: HAMP domain-containing protein [K13598; EC 2.7.13.3]
KNJ79_17055: sensor histidine kinase [K14980; EC 2.7.13.3]
KNJ79_15950: PAS domain S-box protein [K14986; EC 2.7.13.3]
KNJ79_06670: sensor histidine kinase [K15011; EC 2.7.13.3]
KNJ79_17560: low molecular weight phosphotyrosine protein phosphatase [K25307; EC 3.1.3.48]
